A KEGG organism pathway
Organism: Methanocaldococcus jannaschii (Prokaryotes > Archaea > Methanobacteriota > Methanocaldococcus)
Derived from the reference map by orthology, which does not show that the pathway is active here.

Reactions:
- Nitrogen => Ammonia. 16 ATP + Nitrogen + 8 Reduced ferredoxin + 8 H+ + 16 H2O <=> 16 Orthophosphate + 16 ADP + 8 Oxidized ferredoxin + 2 Ammonia + Hydrogen (R05185, EC 1.18.6.1). Catalysed by nitrogenase iron protein NifH: MJ_0879.
- Ammonia => L-Glutamine. ATP + L-Glutamate + Ammonia <=> ADP + Orthophosphate + L-Glutamine (R00253, EC 6.3.1.2). Catalysed by glutamine synthetase: MJ_1346.
- CO2 => HCO3-. HCO3- + H+ <=> CO2 + H2O (R10092, EC 4.2.1.1). Catalysed by carbonic anhydrase: MJ_0304.
- Hydroxylamine => Ammonia. Ammonia + NAD+ + H2O <=> Hydroxylamine + NADH + H+ (R00143, EC 1.7.99.1). Catalysed by hydroxylamine reductase: MJ_0765.

Name of this pathway: Nitrogen metabolism - Methanocaldococcus jannaschii
KEGG pathway mja00910
Class: Metabolism > Energy metabolism
